L-kynurenine degradation in Hermanssonia centrifuga

Class: Amino-acid degradation. Proteins placed by automatic annotation (unreviewed entries).

Sub-pathway: L-alanine and anthranilate from L-kynurenine
Step 1 of 1: kynureninase (EC 3.7.1.3). Genes: BNA5 (PHLCEN_2v9471, A0A2R6NQX4)
  3-hydroxy-L-kynurenine + H2O = 3-hydroxyanthranilate + L-alanine + H(+) [RHEA:25143]
  L-kynurenine + H2O = anthranilate + L-alanine + H(+) [RHEA:16813]
